purine fermentation to acetate and CO2

Organism: Sorghum bicolor
Source: SorghumCyc 1.0.1 (computationally predicted pathway/genome database)

Steps:
1. H2O + adenine => ammonia + hypoxanthine (EC 3.5.4.2; ADENINE-DEAMINASE-RXN)
   no enzyme is linked to this step in the database
2. hypoxanthine + H2O => 2 H+ + xanthine (RXN0-902)
   no enzyme is linked to this step in the database
3. H2O + guanine => ammonia + xanthine (EC 3.5.4.3; GUANINE-DEAMINASE-RXN)
   no enzyme is linked to this step in the database
4. xanthine + H2O => 4-ureido-5-imidazole carboxylate (R127-RXN)
   no enzyme is linked to this step in the database
   follows step 2
5. 4-ureido-5-imidazole carboxylate + H2O => ammonia + 4-amino-5-imidazole carboxylate + CO2 (EC 3.5.1; R128-RXN)
   no enzyme is linked to this step in the database
6. 4-amino-5-imidazole carboxylate => 4-aminoimidazole + CO2 (R62-RXN)
   no enzyme is linked to this step in the database
7. 4-aminoimidazole + H2O => 4-imidazolone + ammonia (EC 3.5.4.8; R13-RXN)
   no enzyme is linked to this step in the database
8. 4-imidazolone + H2O => N-formimino-glycine (EC 3.5.2; R63-RXN)
   no enzyme is linked to this step in the database
9. N-formimino-glycine + tetrahydrofolate => glycine + 5-formiminotetrahydrofolate (EC 2.1.2.4; GLYCINE-FORMIMINOTRANSFERASE-RXN)
   no enzyme is linked to this step in the database
10. 5-formiminotetrahydrofolate => ammonia + 5,10-methenyl-THF (EC 4.3.1.4; 4.3.1.4-RXN)
   no enzyme is linked to this step in the database
11. H2O + 5,10-methenyl-THF => N10-formyl-THF (EC 3.5.4.9; METHENYLTHFCYCLOHYDRO-RXN)
   no enzyme is linked to this step in the database
12. ADP + phosphate + N10-formyl-THF => ATP + formate + tetrahydrofolate (EC 6.3.4.3; FORMATETHFLIG-RXN)
   enzyme: formate--tetrahydrofolate ligase, putative, expressed, encoded by Sb02g022160.1 (SB02G022160.1), Sb02g026140.1 (SB02G026140.1), Sb09g003920.1 (SB09G003920.1), Sb04g001700.1 (SB04G001700.1)
13. formate + menaquinone-8 => CO2 + menaquinol (EC 1.2.1.2; FORMATEDEHYDROG-RXN)
   enzyme: formate dehydrogenase 2, mitochondrial precursor, putative, expressed, encoded by Sb10g016920.1 (SB10G016920.1), Sb04g030310.1 (SB04G030310.1)
14. glycine + ADP + phosphate + a reduced acceptor => ammonia + acetate + ATP + H2O + an acceptor (R132-RXN)
   no enzyme is linked to this step in the database
   follows step 9
15. xanthine + NAD+ + H2O => urate + NADH + H+ (EC 1.17.1.4; RXN0-901)
   enzyme: xanthine dehydrogenase, encoded by Sb09g026680.1 (SB09G026680.1), Sb09g026670.1 (SB09G026670.1), Sb06g032740.1 (SB06G032740.1), Sb06g032700.2 (SB06G032700.2), Sb06g032700.1 (SB06G032700.1), Sb04g007320.2 (SB04G007320.2), Sb04g007320.1 (SB04G007320.1), Sb03g037790.1 (SB03G037790.1), Sb02g009150.1 (SB02G009150.1), Sb02g009140.1 (SB02G009140.1), Sb02g009130.1 (SB02G009130.1), Sb02g009120.2 (SB02G009120.2), Sb02g009120.1 (SB02G009120.1), Sb02g003720.1 (SB02G003720.1), Sb01g036780.1 (SB01G036780.1), Sb01g031520.2 (SB01G031520.2), Sb01g031520.1 (SB01G031520.1), Sb01g005680.1 (SB01G005680.1), Sb01g005670.1 (SB01G005670.1), Sb01g005650.1 (SB01G005650.1)

Genes (26): Sb02g022160.1, Sb02g026140.1, Sb09g003920.1, Sb04g001700.1, Sb10g016920.1, Sb04g030310.1, Sb09g026680.1, Sb09g026670.1, Sb06g032740.1, Sb06g032700.2, Sb06g032700.1, Sb04g007320.2, Sb04g007320.1, Sb03g037790.1, Sb02g009150.1, Sb02g009140.1, Sb02g009130.1, Sb02g009120.2, Sb02g009120.1, Sb02g003720.1, Sb01g036780.1, Sb01g031520.2, Sb01g031520.1, Sb01g005680.1, Sb01g005670.1, Sb01g005650.1

Identifier: P164-PWY
Pathway class: Purine Degradation
Expected taxonomic range: Firmicutes
Evidence: computational
